EMBL GEMs Erwinia mallotivora BT MARDI: Purine and Pyrimidine Biosynthesis
Organism: Erwinia mallotivora BT MARDI
25 reactions and 24 genes.
The model file names no subsystems; reactions are grouped by the subsystem or pathway that their identifiers have in BiGG, VMH, KEGG or MetaCyc, so a group may be only a fragment of its pathway.

- 5-amino-1-(5-phospho-D-ribosyl)imidazole-4-carboxylate <=> 5-phosphoribosyl-5-carboxyaminoimidazole in the cytosol. Phosphoribosylaminoimidazole carboxylase (mutase rxn) (EC 5.4.99.18), encoded by WP_034937489.1.
- L-Aspartate + Carbamoyl phosphate => N-Carbamoyl-L-aspartate + H+ + Phosphate in the cytosol. Aspartate carbamoyltransferase (EC 2.1.3.2), encoded by pyrB or (pyrI and pyrB).
- (S)-Dihydroorotate + H2O <=> N-Carbamoyl-L-aspartate + H+ in the cytosol. Dihydroorotase (EC 3.5.2.3), encoded by WP_034939089.1.
- ATP + L-Glutamine + H2O + UTP => ADP + CTP + L-Glutamate + 2 H+ + Phosphate in the cytosol. CTP synthase (glutamine) (EC 6.3.4.2), encoded by OCH36_RS03240 or pyrG.
- (S)-Dihydroorotate + Ubiquinone-8 => Orotate + Ubiquinol-8 in the cytosol. Dihydoorotic acid dehydrogenase (quinone8), encoded by WP_034941100.1.
- Orotidine 5'-phosphate + Diphosphate <=> Orotate + 5-Phospho-alpha-D-ribose 1-diphosphate in the cytosol. Orotate phosphoribosyltransferase (EC 2.4.2.10), encoded by WP_034935133.1.
- L-Glutamine + H2O + 5-Phospho-alpha-D-ribose 1-diphosphate => L-Glutamate + Diphosphate + 5-Phospho-beta-D-ribosylamine in the cytosol. Glutamine phosphoribosyldiphosphate amidotransferase (EC 2.4.2.14), encoded by WP_034938152.1.
- ATP + Glycine + 5-Phospho-beta-D-ribosylamine <=> ADP + N1-(5-Phospho-D-ribosyl)glycinamide + H+ + Phosphate in the cytosol. Phosphoribosylglycinamide synthase (EC 6.3.4.13), encoded by purD.
- 10-Formyltetrahydrofolate + N1-(5-Phospho-D-ribosyl)glycinamide <=> N2-Formyl-N1-(5-phospho-D-ribosyl)glycinamide + H+ + 5,6,7,8-Tetrahydrofolate in the cytosol. Phosphoribosylglycinamide formyltransferase (EC 2.1.2.2), encoded by WP_034938323.1.
- ATP + N2-Formyl-N1-(5-phospho-D-ribosyl)glycinamide + L-Glutamine + H2O => ADP + 2-(Formamido)-N1-(5-phospho-D-ribosyl)acetamidine + L-Glutamate + H+ + Phosphate in the cytosol. Phosphoribosylformylglycinamidine synthase (EC 6.3.5.3), encoded by WP_034938380.1.
- ATP + 2-(Formamido)-N1-(5-phospho-D-ribosyl)acetamidine => ADP + 5-amino-1-(5-phospho-D-ribosyl)imidazole + 2 H+ + Phosphate in the cytosol. Phosphoribosylaminoimidazole synthase (EC 6.3.3.1), encoded by WP_034938321.1.
- 5-amino-1-(5-phospho-D-ribosyl)imidazole + ATP + Bicarbonate => 5-phosphoribosyl-5-carboxyaminoimidazole + ADP + H+ + Phosphate in the cytosol. Phosphoribosylaminoimidazole carboxylase (EC 6.3.4.18), encoded by WP_034937491.1.
- 10-Formyltetrahydrofolate + 5-Amino-1-(5-Phospho-D-ribosyl)imidazole-4-carboxamide <=> 5-Formamido-1-(5-phospho-D-ribosyl)imidazole-4-carboxamide + 5,6,7,8-Tetrahydrofolate in the cytosol. Phosphoribosylaminoimidazolecarboxamide formyltransferase (EC 2.1.2.3), encoded by WP_034934487.1.
- H2O + IMP <=> 5-Formamido-1-(5-phospho-D-ribosyl)imidazole-4-carboxamide in the cytosol. IMP cyclohydrolase (EC 3.5.4.10), encoded by WP_034934487.1.
- ATP + Formate + N1-(5-Phospho-D-ribosyl)glycinamide => ADP + N2-Formyl-N1-(5-phospho-D-ribosyl)glycinamide + H+ + Phosphate in the cytosol. GAR transformylase-T (EC 2.1.2.-), encoded by purT.
- (S)-Dihydroorotate + Menaquinone 8 => Menaquinol 8 + Orotate in the cytosol. Dihydroorotic acid (menaquinone-8), encoded by WP_034941100.1.
- H+ + Orotidine 5'-phosphate => CO2 + UMP in the cytosol. Orotidine-5'-phosphate decarboxylase (EC 4.1.1.23), encoded by pyrF.
- 5-amino-1-(5-phospho-D-ribosyl)imidazole-4-carboxylate + L-Aspartate + ATP => (S)-2-[5-Amino-1-(5-phospho-D-ribosyl)imidazole-4-carboxamido]succinate + ADP + H+ + Phosphate in the cytosol. Phosphoribosylaminoimidazolesuccinocarboxamide synthase (EC 6.3.2.6), encoded by purC.
- (S)-2-[5-Amino-1-(5-phospho-D-ribosyl)imidazole-4-carboxamido]succinate <=> 5-Amino-1-(5-Phospho-D-ribosyl)imidazole-4-carboxamide + Fumarate in the cytosol. Adenylosuccinate lyase (EC 4.3.2.2), encoded by purB.
- N6-(1,2-Dicarboxyethyl)-AMP <=> AMP + Fumarate in the cytosol. Adenylsuccinate lyase (EC 4.3.2.2), encoded by purB.
- L-Aspartate + GTP + IMP => N6-(1,2-Dicarboxyethyl)-AMP + GDP + 2 H+ + Phosphate in the cytosol. Adenylosuccinate synthase (EC 6.3.4.4), encoded by WP_034939897.1.
- GMP + 2 H+ + NADPH => IMP + NADP+ + Ammonium in the cytosol. GMP reductase (EC 1.7.1.7), encoded by WP_034936599.1.
- H2O + IMP + NAD+ => H+ + NADH + Xanthosine 5'-phosphate in the cytosol. IMP dehydrogenase (EC 1.1.1.205), encoded by WP_034938337.1.
- ATP + Ammonium + Xanthosine 5'-phosphate => AMP + GMP + 2 H+ + Diphosphate in the cytosol. GMP synthase (EC 6.3.5.2), encoded by WP_034935702.1.
- ATP + L-Glutamine + H2O + Xanthosine 5'-phosphate => AMP + L-Glutamate + GMP + 2 H+ + Diphosphate in the cytosol. GMP synthase (EC 6.3.5.2), encoded by WP_034935702.1 or guaA.

Genes: purB, WP_034939897.1, WP_034934487.1, WP_034937491.1, WP_034937489.1, pyrB, pyrI, OCH36_RS03240, pyrG, WP_034941100.1, WP_034939089.1, WP_034938323.1, purT, WP_034938152.1, WP_034936599.1, WP_034935702.1, guaA, WP_034938337.1, pyrF, WP_034935133.1, purD, WP_034938321.1, purC, WP_034938380.1